S-adenosyl-L-methionine biosynthesis in Mycolicibacterium gilvum Spyr1

Class: Amino-acid biosynthesis. Proteins placed by automatic annotation (unreviewed entries).

Sub-pathway: S-adenosyl-L-methionine from L-methionine
Step 1 of 1: methionine adenosyltransferase (EC 2.5.1.6). Genes: metK (Mspyr1_30780, E6TCC8)
  L-methionine + ATP + H2O = S-adenosyl-L-methionine + phosphate + diphosphate [RHEA:21080]
